A KEGG organism pathway
Organism: Metapseudomonas lalkuanensis (Prokaryotes > Bacteria > other Gammaproteobacteria > Metapseudomonas)
Genes are placed on KEGG's reference pathway by orthology. The organism may not use every step.

## Reaction sequence 1
Step 1: Nitrate => Nitrite. Nitrite + Acceptor + H2O <=> Nitrate + Reduced acceptor (R00798, EC 1.7.99.-). Catalysed by nitrate reductase / nitrite oxidoreductase, alpha subunit: FXN65_17265; nitrate reductase / nitrite oxidoreductase, beta subunit: narH (FXN65_17260); nitrate reductase gamma subunit: narI (FXN65_17250); nitrate reductase (cytochrome): napA (FXN65_14580). Alternatively: Nitrate + Hydroquinone <=> Nitrite + Quinone + H2O (R09497, EC 1.7.5.1). Catalysed by nitrate reductase / nitrite oxidoreductase, alpha subunit: FXN65_17265; nitrate reductase / nitrite oxidoreductase, beta subunit: narH; nitrate reductase gamma subunit: narI. Alternatively: 2 Ferrocytochrome + Nitrate <=> 2 Ferricytochrome + Nitrite + H2O (R03071, EC 1.9.6.1). Catalysed by nitrate reductase (cytochrome): napA.
Step 2: Nitrite => Ammonia. Ammonia + 3 NAD+ + 2 H2O <=> Nitrite + 3 NADH + 3 H+ (R00787, EC 1.7.1.15). Catalysed by nitrite reductase (NADH) large subunit: nirB (FXN65_07955), FXN65_18155; nitrite reductase (NADH) small subunit: nirD (FXN65_07960).

## Other genes on the map
- FXN65_17270: NarK family nitrate/nitrite MFS transporter [K02575]
- FXN65_17275: NarK/NasA family nitrate transporter [K02575]
- FXN65_18145: NarK/NasA family nitrate transporter [K02575]
- FXN65_14575: cytochrome

Name of this pathway: Nitrogen metabolism - Metapseudomonas lalkuanensis
KEGG pathway plal00910
Class: Metabolism > Energy metabolism

## Modules complete in this genome
- Dissimilatory nitrate reduction, nitrate => ammonia (M00530)
